# Virion - Herpesvirus - Hylobates moloch (silvery gibbon)
KEGG pathway hmh03266
Organism: Hylobates moloch (silvery gibbon) (Eukaryotes > Animals > Mammals > Primates)
Genes are placed on KEGG's reference pathway by orthology. The organism may not use every step.
Class: Genetic Information Processing > Information processing in viruses

Genes
  IDE (116457478): insulin-degrading enzyme isoform X1 [K01408; EC 3.4.24.56]
  TNFRSF14 (116465011): tumor necrosis factor receptor superfamily member 14 isoform X2 [K05152]
  NECTIN1 (116477065): nectin-1 [K06081]
  ITGA5 (116480965): integrin alpha-5 [K06484]
  ITGB3 (116475015): integrin beta-3 [K06493]
  NECTIN2 (116482915): nectin-2 isoform X1 [K06531]
  IGF2R (116473584): cation-independent mannose-6-phosphate receptor [K06564]
  PILRA (116810942): paired immunoglobulin-like type 2 receptor [K15411]
  116810944: paired immunoglobulin-like type 2 receptor [K15411]
